Tricarboxylic acid cycle in Hyalella azteca

Class: Carbohydrate metabolism. Proteins placed by automatic annotation (unreviewed entries).

Sub-pathway: isocitrate from oxaloacetate
Step 1 of 2: citrate synthase (unknown stereospecificity) (EC 2.3.3.16); citrate (Si)-synthase (EC 2.3.3.1). Genes: LOC108676215 (A0A8B7P168)
  oxaloacetate + acetyl-CoA + H2O = citrate + CoA + H(+) [RHEA:16845]
Step 2 of 2: aconitate hydratase (EC 4.2.1.3). Genes: LOC108682450 (A0A8B7PM85)
  citrate = D-threo-isocitrate [RHEA:10336]

Sub-pathway: succinate from succinyl-CoA (ligase route)
Step 1 of 1: succinate--CoA ligase (ADP-forming) (EC 6.2.1.5); succinate--CoA ligase (GDP-forming) (EC 6.2.1.4). Genes: LOC108674338 (A0A8B7NVK9), LOC108682139 (A0A8B7PL71)
  succinate + ATP + CoA = succinyl-CoA + ADP + phosphate [RHEA:17661]
  GTP + succinate + CoA = succinyl-CoA + GDP + phosphate [RHEA:22120]
Step 1 of 1: succinate--CoA ligase (GDP-forming) (EC 6.2.1.4). Genes: LOC108675085 (A0A8B7P0E9)
  GTP + succinate + CoA = succinyl-CoA + GDP + phosphate [RHEA:22120]

Sub-pathway: fumarate from succinate (eukaryal route)
Step 1 of 1: succinate dehydrogenase (EC 1.3.5.1). Genes: LOC108669196 (A0A8B7NEF4), LOC108681934 (A0A8B7PKI5)
  a quinone + succinate = fumarate + a quinol [RHEA:40523]

Not placed at a step:
Other members. Genes: LOC108683312 (A0A8B7PQ31)
